Pathway: Citrate cycle (TCA cycle) - Neisseria brasiliensis
KEGG pathway nbl00020
Organism: Neisseria brasiliensis (Prokaryotes > Bacteria > Betaproteobacteria > Neisseria)
Projected from a reference pathway through KEGG orthologs, so not all of it need apply to this organism.
Class: Metabolism > Carbohydrate metabolism

The citrate cycle (TCA cycle, Krebs cycle) is an important aerobic pathway for the final steps of the oxidation of carbohydrates and fatty acids. The cycle starts with acetyl-CoA, the activated form of acetate, derived from glycolysis and pyruvate oxidation for carbohydrates and from beta oxidation of fatty acids. The two-carbon acetyl group in acetyl-CoA is transferred to the four-carbon compound of oxaloacetate to form the six-carbon compound of citrate. In a series of reactions two carbons in citrate are oxidized to CO2 and the reaction pathway supplies NADH for use in the oxidative phosphorylation and other metabolic processes. The pathway also supplies important precursor metabolites including 2-oxoglutarate. At the end of the cycle the remaining four-carbon part is transformed back to oxaloacetate. According to the genome sequence data, many organisms seem to lack genes for the full cycle, but contain genes for specific segments.

Citrate cycle (TCA cycle, Krebs cycle) (module M00009, complete in this genome)
Step 1: Acetyl-CoA + Oxaloacetate <=> Citrate. Citrate + CoA <=> Acetyl-CoA + H2O + Oxaloacetate (R00351, EC 2.3.3.1, 2.3.3.5). Catalysed by citrate synthase: gltA (GJV52_09340); 2-methylcitrate synthase: prpC (GJV52_08385).
Step 2: Citrate <=> Isocitrate. Citrate <=> cis-Aconitate + H2O (R01325, EC 4.2.1.3). Catalysed by aconitate hydratase 2 / 2-methylisocitrate dehydratase: acnB (GJV52_01205). Then: Isocitrate <=> cis-Aconitate + H2O (R01900, EC 4.2.1.3). Catalysed by aconitate hydratase 2 / 2-methylisocitrate dehydratase: acnB. Alternatively: Citrate <=> Isocitrate (R01324, EC 4.2.1.3). Catalysed by aconitate hydratase 2 / 2-methylisocitrate dehydratase: acnB.
Step 3: Isocitrate => 2-Oxoglutarate. Isocitrate + NADP+ <=> Oxalosuccinate + NADPH + H+ (R01899, EC 1.1.1.42). Catalysed by isocitrate dehydrogenase: GJV52_10740. Then: Oxalosuccinate <=> 2-Oxoglutarate + CO2 (R00268, EC 1.1.1.42). Catalysed by isocitrate dehydrogenase: GJV52_10740. Alternatively: Isocitrate + NADP+ <=> 2-Oxoglutarate + CO2 + NADPH + H+ (R00267, EC 1.1.1.42). Catalysed by isocitrate dehydrogenase: GJV52_10740.
Step 4: 2-Oxoglutarate + Enzyme N6-(lipoyl)lysine => [Dihydrolipoyllysine-residue succinyltransferase] S-succinyldihydrolipoyllysine. 2-Oxoglutarate + Thiamin diphosphate <=> 3-Carboxy-1-hydroxypropyl-ThPP + CO2 (R00621, EC 1.2.4.2). Catalysed by 2-oxoglutarate dehydrogenase E1 component: GJV52_09345. Then: 3-Carboxy-1-hydroxypropyl-ThPP + Enzyme N6-(lipoyl)lysine <=> [Dihydrolipoyllysine-residue succinyltransferase] S-succinyldihydrolipoyllysine + Thiamin diphosphate (R03316, EC 1.2.4.2). Catalysed by 2-oxoglutarate dehydrogenase E1 component: GJV52_09345. Alternatively: 2-Oxoglutarate + Enzyme N6-(lipoyl)lysine <=> [Dihydrolipoyllysine-residue succinyltransferase] S-succinyldihydrolipoyllysine + CO2 (R01700, EC 1.2.4.2). Catalysed by 2-oxoglutarate dehydrogenase E1 component: GJV52_09345.
Step 5: [Dihydrolipoyllysine-residue succinyltransferase] S-succinyldihydrolipoyllysine <=> Succinyl-CoA + Enzyme N6-(dihydrolipoyl)lysine. Succinyl-CoA + Enzyme N6-(dihydrolipoyl)lysine <=> CoA + [Dihydrolipoyllysine-residue succinyltransferase] S-succinyldihydrolipoyllysine (R02570, EC 2.3.1.61). Catalysed by 2-oxoglutarate dehydrogenase E2 component (dihydrolipoamide succinyltransferase): odhB (GJV52_09350).
Step 6: Enzyme N6-(dihydrolipoyl)lysine <=> Enzyme N6-(lipoyl)lysine. Enzyme N6-(dihydrolipoyl)lysine + NAD+ <=> Enzyme N6-(lipoyl)lysine + NADH + H+ (R07618, EC 1.8.1.4). Catalysed by dihydrolipoyl dehydrogenase: lpdA (GJV52_09360), lpdA (GJV52_11200), GJV52_11570.
Step 7: Succinyl-CoA <=> Succinate. Succinyl-CoA + Acetate <=> Acetyl-CoA + Succinate (R10343, EC 2.8.3.18). Catalysed by succinyl-CoA:acetate CoA-transferase: GJV52_12460.
Step 8: Succinate <=> Fumarate. Quinone + Succinate <=> Hydroquinone + Fumarate (R02164, EC 1.3.5.1). Catalysed by succinate dehydrogenase flavoprotein subunit: sdhA (GJV52_09325); succinate dehydrogenase iron-sulfur subunit: sdhB (GJV52_09330); succinate dehydrogenase cytochrome b subunit: sdhC (GJV52_09315); succinate dehydrogenase membrane anchor subunit: sdhD (GJV52_09320).
Step 9: Fumarate <=> (S)-Malate. (S)-Malate <=> Fumarate + H2O (R01082, EC 4.2.1.2). Catalysed by fumarate hydratase, class I: GJV52_01155; fumarate hydratase, class II: fumC (GJV52_00610).
Step 10: (S)-Malate => Oxaloacetate. (S)-Malate + NAD+ <=> Oxaloacetate + NADH + H+ (R00342, EC 1.1.1.37). Catalysed by malate dehydrogenase: GJV52_00980. Alternatively: (S)-Malate + Quinone <=> Oxaloacetate + Hydroquinone (R00361, EC 1.1.5.4). Catalysed by malate dehydrogenase (quinone): GJV52_04860.

Pyruvate oxidation, pyruvate => acetyl-CoA (module M00307, complete in this genome)
Step 1: Pyruvate + Thiamin diphosphate => 2-(alpha-Hydroxyethyl)thiamine diphosphate. Pyruvate + Thiamin diphosphate <=> 2-(alpha-Hydroxyethyl)thiamine diphosphate + CO2 (R00014, EC 1.2.4.1). Catalysed by pyruvate dehydrogenase E1 component: aceE (GJV52_11190).
Step 2: 2-(alpha-Hydroxyethyl)thiamine diphosphate + Enzyme N6-(lipoyl)lysine <=> [Dihydrolipoyllysine-residue acetyltransferase] S-acetyldihydrolipoyllysine + Thiamin diphosphate (R03270, EC 1.2.4.1). Catalysed by pyruvate dehydrogenase E1 component: aceE.
Step 3: [Dihydrolipoyllysine-residue acetyltransferase] S-acetyldihydrolipoyllysine <=> Acetyl-CoA + Enzyme N6-(dihydrolipoyl)lysine. Acetyl-CoA + Enzyme N6-(dihydrolipoyl)lysine <=> CoA + [Dihydrolipoyllysine-residue acetyltransferase] S-acetyldihydrolipoyllysine (R02569, EC 2.3.1.12). Catalysed by pyruvate dehydrogenase E2 component (dihydrolipoyllysine-residue acetyltransferase): aceF (GJV52_11195).
- Alternative to steps 1-3: Pyruvate => Acetyl-CoA. Pyruvate + CoA + NAD+ <=> Acetyl-CoA + CO2 + NADH + H+ (R00209, EC 1.2.1.104). Catalysed by pyruvate dehydrogenase E1 component: aceE; dihydrolipoyl dehydrogenase: lpdA, GJV52_11570; pyruvate dehydrogenase E2 component (dihydrolipoyllysine-residue acetyltransferase): aceF.
Step 4: Enzyme N6-(dihydrolipoyl)lysine <=> Enzyme N6-(lipoyl)lysine. Reaction R07618 (lpdA, GJV52_11570), as in step 6 of module M00009.

Compounds on the reference map, across all species
Pyruvate; Acetyl-CoA; 2-Oxoglutarate; Oxaloacetate; Succinate; Thiamin diphosphate; Phosphoenolpyruvate; Succinyl-CoA; Fumarate; (S)-Malate; Citrate; Isocitrate; cis-Aconitate; 2-(alpha-Hydroxyethyl)thiamine diphosphate; Oxalosuccinate; 3-Carboxy-1-hydroxypropyl-ThPP; Enzyme N6-(lipoyl)lysine; Enzyme N6-(dihydrolipoyl)lysine; [Dihydrolipoyllysine-residue succinyltransferase] S-succinyldihydrolipoyllysine; [Dihydrolipoyllysine-residue acetyltransferase] S-acetyldihydrolipoyllysine

Modules complete in this genome
- Citrate cycle, first carbon oxidation, oxaloacetate => 2-oxoglutarate (M00010)
- Citrate cycle, second carbon oxidation, 2-oxoglutarate => oxaloacetate (M00011)
- Citrate cycle (TCA cycle, Krebs cycle) (M00009)
- Pyruvate oxidation, pyruvate => acetyl-CoA (M00307)
- Methylcitrate cycle (M00982)

Related pathways
- Glycolysis / Gluconeogenesis; Fatty acid biosynthesis; Fatty acid degradation; Oxidative phosphorylation; Arginine biosynthesis; Alanine, aspartate and glutamate metabolism; Valine, leucine and isoleucine degradation; Tyrosine metabolism; D-Amino acid metabolism; Glyoxylate and dicarboxylate metabolism
